Organism: Paragemmobacter aquarius. Proteins placed by automatic annotation (unreviewed entries).

Sub-pathway: L-cysteine from L-serine
Step 1 of 2: serine O-acetyltransferase (EC 2.3.1.30). Genes: cysE (HYN69_10870, A0A2S0UMA4)
  L-serine + acetyl-CoA = O-acetyl-L-serine + CoA [RHEA:24560]

Pathway: L-cysteine biosynthesis (amino-acid biosynthesis) in Paragemmobacter aquarius.
